Organism: Musa acuminata
Source: BananaCyc enzyme list, placed on PMN pathways by enzyme name (computationally predicted pathway/genome database)

Steps:
1. glycine + a tetrahydrofolate + NAD+ => a 5,10-methylenetetrahydrofolate + ammonium + CO2 + NADH (EC 1.4.1.27)
   enzyme: gcv system, encoded by MA05_G29150, MA11_G12940, MA02_G03410, MA03_G24830
2. glycine + a 5,10-methylenetetrahydrofolate + H2O <=> L-serine + a tetrahydrofolate (EC 2.1.2.1)
   enzyme: 5,10-methylenetetrahydrofolate:glycine hydroxymethyltransferase, encoded by MA10_G10950, MA10_G16070, MA10_G21260, MA06_G08130, MA06_G19130, MA06_G26030, MA03_G31970, MA07_G28730, MA08_G00320, MA09_G01590, MA09_G07020
3. L-serine => pyruvate + ammonium (EC 4.3.1.17)
   enzyme: L-serine deaminase, encoded by MA05_G10480

Genes (16): MA05_G29150, MA11_G12940, MA02_G03410, MA03_G24830, MA10_G10950, MA10_G16070, MA10_G21260, MA06_G08130, MA06_G19130, MA06_G26030, MA03_G31970, MA07_G28730, MA08_G00320, MA09_G01590, MA09_G07020, MA05_G10480

The pathway described above is: glycine degradation

Identifier: PWY0-1608
Pathway class: Glycine Degradation
Evidence in the reference record: experimental
